Phospholipid metabolism in Nocardia stercoris

Class: Lipid metabolism. Proteins placed by automatic annotation (unreviewed entries).

Other members. Genes: pgsA (EBN03_29345, A0A3M2KWI4), EBN03_14470 (A0A3M2L4T8)
